Fructose and mannose metabolism - Fervidobacterium gondwanense
KEGG pathway fgw00051
Organism: Fervidobacterium gondwanense (Prokaryotes > Bacteria > Thermotogota > Fervidobacterium)
The steps and any description are KEGG's general ones. This genome's genes are matched to them by orthology.
Only part of this genome's gene assignments is listed here.
Class: Metabolism > Carbohydrate metabolism

Reactions
D-Fructose 6-phosphate => D-Fructose 1,6-bisphosphate. ATP + D-Fructose 6-phosphate <=> ADP + D-Fructose 1,6-bisphosphate (R00756, EC 2.7.1.11). Catalysed by 6-phosphofructokinase 1: pfkA (QO060_00510).
D-Fructose 1,6-bisphosphate => D-Fructose 6-phosphate. D-Fructose 1,6-bisphosphate + H2O <=> D-Fructose 6-phosphate + Orthophosphate (R00762, EC 3.1.3.11). Catalysed by fructose-1,6-bisphosphatase II: glpX (QO060_06495).
D-Fructose 1,6-bisphosphate <=> D-Glyceraldehyde 3-phosphate. D-Fructose 1,6-bisphosphate <=> Glycerone phosphate + D-Glyceraldehyde 3-phosphate (R01068, EC 4.1.2.13). Catalysed by fructose-bisphosphate aldolase, class II: fba (QO060_03820).
D-Glyceraldehyde 3-phosphate <=> Glycerone phosphate (R01015, EC 5.3.1.1). Catalysed by triosephosphate isomerase (TIM): tpiA (QO060_03570).
D-Fructose 1-phosphate <=> Glycerone phosphate + D-Glyceraldehyde (R02568, EC 4.1.2.13). Catalysed by fructose-bisphosphate aldolase, class II: fba.
alpha-D-Glucose <=> D-Fructose (R00878, EC 5.3.1.5). Catalysed by xylose isomerase: xylA (QO060_09455).
